Amino sugar and nucleotide sugar metabolism in halophilic archaeon DL31
Subsystem of KBase model GCF_000224475.1, a genome-scale metabolic model of halophilic archaeon DL31. It holds 11 reactions and 16 genes.
The model file names no subsystems; reactions are grouped by the subsystem or pathway that their identifiers have in BiGG, VMH, KEGG or MetaCyc, so a group may be only a fragment of its pathway.

1. UDP-6-sulfo-6-deoxyglucose sulfohydrolase (rxn04027_c0), EC 3.13.1.1
   UDP-glucose + Sulfite ⇌ H2O + UDP-6-sulfoquinovose  (cytosol)
   Genes: HALAR_RS04340

2. Acetyl-CoA:D-glucosamine-1-phosphate N-acetyltransferase (rxn03638_c0), EC 2.3.1.157
   Acetyl-CoA + D-Glucosamine1-phosphate → CoA + H+ + N-Acetyl-D-glucosamine1-phosphate  (cytosol)
   Genes: HALAR_RS07805 and HALAR_RS07140 and HALAR_RS04320

3. UTP:N-acetyl-alpha-D-glucosamine-1-phosphate uridylyltransferase (rxn00293_c0), EC 2.7.7.23
   UTP + N-Acetyl-D-glucosamine1-phosphate ⇌ PPi + UDP-N-acetylglucosamine  (cytosol)
   Genes: HALAR_RS07805 and HALAR_RS07140 and HALAR_RS04320

4. UDP-N-acetyl-D-glucosamine 2-epimerase (rxn00292_c0), EC 3.2.1.183, 5.1.3.14
   H2O + UDP-N-acetylglucosamine → UDP + N-Acetyl-D-mannosamine  (cytosol)
   Genes: HALAR_RS08775

5. phosphoenolpyruvate:N-acetyl-D-mannosamine C-(1-carboxyvinyl)transferase (phosphate-hydrolysing, 2-carboxy-2-oxoethyl-forming) (rxn01316_c0), EC 2.5.1.56, 4.1.3.19
   H2O + Phosphoenolpyruvate + N-Acetyl-D-mannosamine → Phosphate + Neu5Ac  (cytosol)
   Genes: HALAR_RS08780

6. CTP:N-acetylneuraminate cytidylyltransferase (rxn00827_c0), EC 2.7.7.43
   CTP + Neu5Ac → PPi + H+ + CMP-N-acetylneuraminate  (cytosol)
   Genes: HALAR_RS08810

7. UDP-N-acetyl-D-glucosamine 4-epimerase (rxn00295_c0), EC 5.1.3.2, 5.1.3.7
   UDP-N-acetylglucosamine ⇌ UDP-N-acetyl-D-galactosamine  (cytosol)
   Genes: HALAR_RS04335 and HALAR_RS04330 and HALAR_RS13395 and HALAR_RS04730 and HALAR_RS08660 and HALAR_RS10210 and HALAR_RS01480

8. UDP-N-acetyl-D-glucosamine 2-epimerase (rxn00297_c0), EC 5.1.3.14
   UDP-N-acetylglucosamine ⇌ UDP-N-acetyl-D-mannosamine  (cytosol)
   Genes: HALAR_RS08775

9. Phosphoenolpyruvate:UDP-N-acetyl-D-glucosamine 1-carboxyvinyl-transferase (rxn00461_c0), EC 2.5.1.7
   UDP-N-acetylglucosamine + Phosphoenolpyruvate → Phosphate + UDP-N-acetylglucosamine enolpyruvate  (cytosol)

10. UDP-N-acetylmuramate:NADP+ oxidoreductase (rxn02285_c0), EC 1.1.1.158, 1.3.1.98
   NADPH + H+ + UDP-N-acetylglucosamine enolpyruvate → NADP + UDP-MurNAc  (cytosol)

11. D-Glucosamine 1-phosphate 1,6-phosphomutase (rxn01485_c0), EC 5.4.2.10
   D-Glucosamine1-phosphate ⇌ D-Glucosamine phosphate  (cytosol)
   Genes: HALAR_RS10290 and HALAR_RS07755

Genes: HALAR_RS08810, HALAR_RS08775, HALAR_RS04335, HALAR_RS04330, HALAR_RS13395, HALAR_RS04730, HALAR_RS08660, HALAR_RS10210, HALAR_RS01480, HALAR_RS08780, HALAR_RS04340, HALAR_RS07805, HALAR_RS07140, HALAR_RS04320, HALAR_RS10290, HALAR_RS07755